Methylamine degradation in Amycolatopsis eburnea

Class: One-carbon metabolism. Proteins placed by automatic annotation (unreviewed entries).

Other members. Genes: EIY87_23170 (A0A3R9DZ50)
